# Styrene degradation - Clavibacter zhangzhiyongii
KEGG pathway czh00643
Organism: Clavibacter zhangzhiyongii (Prokaryotes > Bacteria > Actinomycetota > Clavibacter)
Projected from a reference pathway through KEGG orthologs, so not all of it need apply to this organism.
Class: Metabolism > Xenobiotics biodegradation and metabolism

Reactions
  Acrylamide => Acrylic acid. Acrylic acid + Ammonia <=> Acrylamide + H2O (R05551, EC 3.5.1.4). Catalysed by amidase: H9X71_05290, H9X71_13225.
  3-Vinylcatechol => 2-Hydroxy-6-oxoocta-2,4,7-trienoate. 3-Vinylcatechol + Oxygen <=> 2-Hydroxy-6-oxoocta-2,4,7-trienoate (R05404, EC 1.13.11.2). Catalysed by catechol 2,3-dioxygenase: H9X71_08570.
  2-Phenylacetamide => Phenylacetic acid. 2-Phenylacetamide + H2O <=> Phenylacetic acid + Ammonia (R02540, EC 3.5.1.4). Catalysed by amidase: H9X71_05290, H9X71_13225.
